Organism: Siniperca chuatsi. Proteins placed by automatic annotation (unreviewed entries).

Member: cholesterol 7alpha-monooxygenase (EC 1.14.14.23). Genes: CYP7A1 (A0A5J6E2A5)
  cholesterol + reduced [NADPH--hemoprotein reductase] + O2 = 7alpha-hydroxycholesterol + oxidized [NADPH--hemoprotein reductase] + H2O + H(+) [RHEA:21812]

Pathway: bile acid biosynthesis (lipid metabolism) in Siniperca chuatsi.
